Fatty acid biosynthesis in Xaviernesmea oryzae

Class: Lipid metabolism. Proteins placed by automatic annotation (unreviewed entries).

Member: enoyl-[acyl-carrier-protein] reductase (NADH) (EC 1.3.1.9). Genes: BJF93_17770 (A0A1Q9ATI3), BJF93_04035 (A0A1Q9AUH3)
  a 2,3-saturated acyl-[ACP] + NAD(+) = a (2E)-enoyl-[ACP] + NADH + H(+) [RHEA:10240]
Member: beta-ketoacyl-[acyl-carrier-protein] synthase III (EC 2.3.1.180). Genes: fabH (BJF93_10130, A0A1Q9AWY5)
  malonyl-[ACP] + acetyl-CoA + H(+) = 3-oxobutanoyl-[ACP] + CO2 + CoA [RHEA:12080]
Member: 3-hydroxyacyl-[acyl-carrier-protein] dehydratase (EC 4.2.1.59); trans-2-decenoyl-[acyl-carrier-protein] isomerase (EC 5.3.3.14). Genes: fabA (BJF93_04045, A0A1Q9AUG1)
  a (3R)-hydroxyacyl-[ACP] = a (2E)-enoyl-[ACP] + H2O [RHEA:13097]
  (3R)-hydroxydecanoyl-[ACP] = (2E)-decenoyl-[ACP] + H2O [RHEA:41860]
  (2E)-decenoyl-[ACP] = (3Z)-decenoyl-[ACP] [RHEA:23568]
Member: 3-oxoacyl-[acyl-carrier-protein] reductase (EC 1.1.1.100). Genes: BJF93_16945 (A0A1Q9ASZ7)
  a (3R)-hydroxyacyl-[ACP] + NADP(+) = a 3-oxoacyl-[ACP] + NADPH + H(+) [RHEA:17397]
Member: beta-ketoacyl-[acyl-carrier-protein] synthase I (EC 2.3.1.41); beta-ketoacyl-[acyl-carrier-protein] synthase II (EC 2.3.1.179). Genes: BJF93_17060 (A0A1Q9AT48), BJF93_16935 (A0A1Q9ATA4)
  a fatty acyl-[ACP] + malonyl-[ACP] + H(+) = a 3-oxoacyl-[ACP] + holo-[ACP] + CO2 [RHEA:22836]
  (9Z)-hexadecenoyl-[ACP] + malonyl-[ACP] + H(+) = 3-oxo-(11Z)-octadecenoyl-[ACP] + holo-[ACP] + CO2 [RHEA:55040]
Other members. Genes: BJF93_16270 (A0A1Q9ASP4), acpP (BJF93_16940, A0A1Q9AT34)
